Type II secretion/Type IV pili in Salinispora tropica CNB-440

Genome GCF_000016425.1 (Actinomycetota); 1 of 27 orthologous groups present.

- GspO, Type II secretion system/type IV prepilin peptidase GspO/PulO/PilD (COG1989): STROP_RS22530 (WP_018829644.1, 253 aa), STROP_RS22695 (WP_028564947.1, 280 aa)
Not found in this genome: EpsS (COG6003), FimT (COG4970), GspC (COG3031), GspD (COG1450), GspE (COG2804), GspF (COG1459), GspL (COG4972), GspM (COG3166), GspN (COG6001), GspO (COG2165), GspS (COG6002), ComE (COG4796), PulJ (COG4795), PilO (COG3167), FimV (COG3170), PilA (COG4969), PilE (COG4968), PilF (COG3063), PilJ (COG6004), PilT (COG2805), PilV (COG4967), PilW (COG4966), PilX (COG4726), PilY1 (COG3419), PilX2 (COG6006), PilY2 (COG6005)
